Methionine Metabolism in Flavobacterium crassostreae LPB0076
Subsystem of EMBL GEMs Flavobacterium crassostreae LPB0076, a genome-scale metabolic model of Flavobacterium crassostreae LPB0076. It holds 17 reactions and 10 genes.
The model file names no subsystems; reactions are grouped by the subsystem or pathway that their identifiers have in BiGG, VMH, KEGG or MetaCyc, so a group may be only a fragment of its pathway.

1. Homoserine O trans acetylase, EC 2.3.1.31
   Acetyl-CoA + L-Homoserine <=> CoA + O Acetyl L homoserine  (cytosol)
   Genes: WP_066335295.1

2. O acetylhomoserine  thiol  lyase, EC 2.5.1.49
   Hydrogen sulfide + O Acetyl L homoserine => Acetate + H+ + L-Homocysteine  (cytosol)
   Genes: WP_066335295.1

3. Adenosylhomocysteinase, EC 3.3.1.1
   S-Adenosyl-L-homocysteine + H2O <=> Adenosine + L-Homocysteine  (cytosol)
   Genes: WP_066333551.1

4. Cystathionine beta synthase, EC 4.2.1.22
   L-Homocysteine + L-Serine => L-Cystathionine + H2O  (cytosol)
   Genes: WP_066331419.1 or WP_066332767.1

5. Cystathionine b-lyase, EC 4.4.1.8
   L-Cystathionine + H2O => L-Homocysteine + Ammonium + Pyruvate  (cytosol)
   Genes: WP_066335295.1

6. Methionine synthase, EC 2.1.1.13
   5-Methyltetrahydrofolate + L-Homocysteine => H+ + L-Methionine + 5,6,7,8-Tetrahydrofolate  (cytosol)
   Genes: WP_066335248.1

7. Methionine adenosyltransferase, EC 2.5.1.6
   ATP + H2O + L-Methionine => S-Adenosyl-L-methionine + Phosphate + Diphosphate  (cytosol)
   Genes: WP_066335296.1

8. Cytosine 5 methyltransferase, EC 2.1.1.37
   S-Adenosyl-L-methionine + Cytosine <=> S-Adenosyl-L-homocysteine + H+ + 5-Methylcytosine  (cytosol)

9. Methionine g lyase, EC 4.4.1.11
   H2O + L-Methionine => 2-Oxobutanoate + Ammonium + Methanethiol  (cytosol)
   Genes: WP_066335280.1

10. Methionine oxidation (spontaneous)
   Hydrogen peroxide + L-Methionine => H2O + L-Methionine Sulfoxide  (cytosol)
   Genes: none (spontaneous)

11. L-methionine-S-oxide reductase, EC 1.8.4.14
   L-Methionine Sulfoxide + Reduced thioredoxin => H2O + L-Methionine + Oxidized thioredoxin  (cytosol)
   Genes: WP_066334423.1 or (WP_026712447.1 and WP_066334423.1)

12. Methionine oxidation 2 (spontaneous)
   Hydrogen peroxide + L-Methionine => H2O + L-methionine-R-sulfoxide  (cytosol)
   Genes: none (spontaneous)

13. L-methionine-R-sulfoxide reductase, EC 1.8.4.14
   L-methionine-R-sulfoxide + Reduced thioredoxin => H2O + L-Methionine + Oxidized thioredoxin  (cytosol)
   Genes: WP_066334423.1 or WP_066335541.1 or (WP_026712447.1 and WP_066335541.1)

14. METS, EC 2.1.1.13
   5-Methyltetrahydrofolate + L-Homocysteine => L-Methionine + 5,6,7,8-Tetrahydrofolate  (cytosol)
   Genes: WP_066335248.1

15. Homoserine O-succinyltransferase, EC 2.3.1.46
   L-Homoserine + Succinyl-CoA => CoA + O-Succinyl-L-homoserine  (cytosol)

16. O-succinylhomoserine lyase (L-cysteine), EC 2.5.1.48
   L-Cysteine + O-Succinyl-L-homoserine => L-Cystathionine + H+ + Succinate  (cytosol)
   Genes: WP_066335295.1

17. O-succinylhomoserine lyase (H2S), EC 2.5.1.48
   Hydrogen sulfide + O-Succinyl-L-homoserine => H+ + L-Homocysteine + Succinate  (cytosol)
   Genes: WP_066335295.1

Genes: WP_066333551.1, WP_066335295.1, WP_066331419.1, WP_066332767.1, WP_066335296.1, WP_066335280.1, WP_066335248.1, WP_066334423.1, WP_026712447.1, WP_066335541.1